Metabolic network rhea_BOMMO of Bombyx mori (Silk moth): one group of reactions.

- pyridoxal 5'-phosphate synthase: pyridoxal 5'-phosphate + H2O2 <=> pyridoxine 5'-phosphate + O2 [generic compartment 1]. Genes: Pnpo
- pyridoxal 5'-phosphate synthase: pyridoxal 5'-phosphate + NH4(+) + H2O2 <=> pyridoxamine 5'-phosphate + O2 + H2O [generic compartment 1]. Genes: Pnpo

Group: Oxidoreductases: acting on the CH-NH2 group of donors (EC 1.4)
